Carbohydrate-active enzymes of one genome, by CAZy family (locus or protein name [GenBank protein]).
Glycoside Hydrolases (GH) in 24 proteins; GlycosylTransferases (GT) in 34 proteins; Carbohydrate Esterases (CE) in 3 proteins; Carbohydrate-Binding Modules (CBM) in 7 proteins

GH1 (1): NMP99_02510 [UTT40207.1]
GH3 (3): NMP99_15375 (fragment) [UTT41469.1]; NMP99_01130 [UTT39945.1]; NMP99_02040 [UTT40116.1]
GH13 (2): NMP99_16375 [UTT39553.1]; NMP99_06920 [UTT40998.1]
GH13+CBM20 (1): NMP99_12615 [UTT38856.1]
GH13+CBM48+GH13 (1): NMP99_13020 (PulA) [UTT38929.1]
GH32 (5): NMP99_11805 [UTT38717.1]; NMP99_05710 [UTT40778.1]; NMP99_11765 [UTT38709.1]; NMP99_11820 [UTT38720.1]; NMP99_11845 [UTT38723.1]
GH33 (1): NMP99_08140 [UTT41216.1]
GH36 (1): NMP99_16985 [UTT39670.1]
GH38 (1): NMP99_03855 [UTT40435.1]
GH42 (1): NMP99_16960 [UTT39665.1]
GH65 (1): NMP99_00285 [UTT39798.1]
GH68 (1): NMP99_05715 [UTT40779.1]
GH76 (1): NMP99_05910 [UTT40813.1]
GHnc+CBM50 (1): NMP99_03800 [UTT40424.1]
GT1 (1): NMP99_08015 [UTT41192.1]
GT2 (8): NMP99_07345 [UTT41074.1]; NMP99_17290 [UTT39731.1]; NMP99_16500 [UTT39576.1]; NMP99_07555 [UTT41112.1]; NMP99_08510 [UTT41282.1]; NMP99_07680 [UTT41134.1]; NMP99_08070 [UTT41203.1]; NMP99_07360 [UTT41077.1]
GT4 (12): NMP99_07855 [UTT41165.1]; NMP99_07365 [UTT41078.1]; NMP99_00055 [UTT39756.1]; NMP99_08360 [UTT41254.1]; NMP99_13660 [UTT39046.1]; NMP99_07580 [UTT41117.1]; NMP99_13690 [UTT39052.1]; NMP99_13650 [UTT39044.1]; NMP99_05225 [UTT40690.1]; NMP99_05255 [UTT40695.1]; NMP99_07370 [UTT41079.1]; NMP99_13655 [UTT39045.1]
GT5 (1): NMP99_09790 (GlgA) [UTT38352.1]
GT20 (1): NMP99_03370 [UTT40348.1]
GT28 (1): NMP99_10605 (MurG) [UTT38500.1]
GT35 (1): NMP99_09775 [UTT38349.1]
GT39 (1): NMP99_04530 [UTT40561.1]
GT51 (1): NMP99_12890 [UTT38907.1]
GT87 (1): NMP99_02025 [UTT40113.1]
GT101 (1): NMP99_07380 [UTT41081.1]
GT119 (2): NMP99_10610 [UTT38501.1]; NMP99_00135 [UTT39771.1]
GTnc (3): NMP99_04495 [UTT40554.1]; NMP99_07565 [UTT41114.1]; NMP99_07750 [UTT41146.1]
CE4 (1): NMP99_01490 [UTT40012.1]
CE9 (1): NMP99_06745 [UTT40964.1]
CE14 (1): NMP99_04385 (McA) [UTT41345.1]
CBM48+GH13 (2): NMP99_09780 (GlgB) [UTT38350.1]; NMP99_09795 (GlgX) [UTT38353.1]
CBM50 (1): NMP99_10705 [UTT38520.1]
CBM50+CBM50+CBM50+CBM50+CBM50+GH23 (1): NMP99_10675 [UTT38514.1]

Together, these records describe Glutamicibacter mishrai CX1.